Lipid IV(A) biosynthesis in Chlorobium ferrooxidans DSM 13031

Class: Glycolipid biosynthesis. Proteins placed by automatic annotation (unreviewed entries).

Sub-pathway: lipid IV(A) from (3R)-3-hydroxytetradecanoyl-[acyl-carrier-protein] and UDP-N-acetyl-alpha-D-glucosamine
Step 1 of 6: acyl-[acyl-carrier-protein]--UDP-N-acetylglucosamine O-acyltransferase (EC 2.3.1.129). Genes: lpxA (CferDRAFT_0688, Q0YR29)
  a (3R)-hydroxyacyl-[ACP] + UDP-N-acetyl-alpha-D-glucosamine = a UDP-3-O-[(3R)-3-hydroxyacyl]-N-acetyl-alpha-D-glucosamine + holo-[ACP] [RHEA:67812]
Step 2 of 6: UDP-3-O-acyl-N-acetylglucosamine deacetylase (EC 3.5.1.108); 3-hydroxyacyl-[acyl-carrier-protein] dehydratase (EC 4.2.1.59). Genes: lpxC (CferDRAFT_1744, Q0YU17)
  a UDP-3-O-[(3R)-3-hydroxyacyl]-N-acetyl-alpha-D-glucosamine + H2O = a UDP-3-O-[(3R)-3-hydroxyacyl]-alpha-D-glucosamine + acetate [RHEA:67816]
  a (3R)-hydroxyacyl-[ACP] = a (2E)-enoyl-[ACP] + H2O [RHEA:13097]
Step 6 of 6: tetraacyldisaccharide 4'-kinase (EC 2.7.1.130). Genes: lpxK (CferDRAFT_1759, Q0YU02)
  a lipid A disaccharide + ATP = a lipid IVA + ADP + H(+) [RHEA:67840]
